Riboflavin metabolism in Photobacterium phosphoreum
Subsystem of Photobacterium_phosphoreum_S19_bc15__testmultiplegenomes.RAST.fbamodel (TheMEMOLab/SalmonMicrobialGenomeAtlas_SMGA), a genome-scale metabolic model of Photobacterium phosphoreum. It holds 9 reactions and 10 genes.
The model file names no subsystems; reactions are grouped by the subsystem or pathway that their identifiers have in BiGG, VMH, KEGG or MetaCyc, so a group may be only a fragment of its pathway.

reaction | equation | compartment | EC | gene rule | PMID
D ribulose 5 phosphate formate lyase L 3 4 dihydroxybutan 2 one 4 phosphate forming | D-Ribulose5-phosphate → Formate + H+ + 3-4-dihydroxy-2-butanone4-phosphate | cytosol_0 | 4.1.99.12 | Photobacterium_phosphoreum_S19_bc15__testmultiplegenomes.RAST.CDS.3342 or Photobacterium_phosphoreum_S19_bc15__testmultiplegenomes.RAST.CDS.2743 | -
5 amino 6 D ribitylaminouracil butanedionetransferase | 4--1-D-Ribitylamino-5-aminouracil + 3-4-dihydroxy-2-butanone4-phosphate → 2 H2O + Phosphate + H+ + 6-7-Dimethyl-8--1-D-ribityllumazine | cytosol_0 | 2.5.1.78 | Photobacterium_phosphoreum_S19_bc15__testmultiplegenomes.RAST.CDS.2742 | -
6 7 Dimethyl 8 1 D ribityllumazine 6 7 dimethyl 8 1 D ribityllumazine 2 3 butanediyltransferase | H+ + 2 6-7-Dimethyl-8--1-D-ribityllumazine → Riboflavin + 4--1-D-Ribitylamino-5-aminouracil | cytosol_0 | 2.5.1.9 | Photobacterium_phosphoreum_S19_bc15__testmultiplegenomes.RAST.CDS.2189 or Photobacterium_phosphoreum_S19_bc15__testmultiplegenomes.RAST.CDS.2744 | -
ATP:riboflavin 5'-phosphotransferase | ATP + Riboflavin ⇌ ADP + FMN + H+ | cytosol_0 | 2.7.1.26 | Photobacterium_phosphoreum_S19_bc15__testmultiplegenomes.RAST.CDS.2924 | -
ATP:FMN adenylyltransferase | ATP + FMN → PPi + FAD | cytosol_0 | 2.7.7.2 | Photobacterium_phosphoreum_S19_bc15__testmultiplegenomes.RAST.CDS.2924 | -
GTP 7 8 8 9 dihydrolase diphosphate forming | 3 H2O + GTP → PPi + Formate + 3 H+ + 2,5-Diamino-6-(5'-phosphoribosylamino)-4-pyrimidineone | cytosol_0 | 3.5.4.25 | Photobacterium_phosphoreum_S19_bc15__testmultiplegenomes.RAST.CDS.1686 or Photobacterium_phosphoreum_S19_bc15__testmultiplegenomes.RAST.CDS.3341 or Photobacterium_phosphoreum_S19_bc15__testmultiplegenomes.RAST.CDS.2743 or Photobacterium_phosphoreum_S19_bc15__testmultiplegenomes.RAST.CDS.3342 | -
2 5 Diamino 6 hydroxy 4 5 phosphoribosylamino pyrimidine 2 aminohydrolase | H2O + H+ + 2,5-Diamino-6-(5'-phosphoribosylamino)-4-pyrimidineone → NH3 + 5-Amino-6--5-phosphoribosylaminouracil | cytosol_0 | 3.5.4.26 | Photobacterium_phosphoreum_S19_bc15__testmultiplegenomes.RAST.CDS.2745 or Photobacterium_phosphoreum_S19_bc15__testmultiplegenomes.RAST.CDS.3373 | -
5-amino-6-(5-phosphoribitylamino)uracil:NADP+ 1'-oxidoreductase | NADP + 5-Amino-6--5-phosphoribitylaminouracil ⇌ NADPH + H+ + 5-Amino-6--5-phosphoribosylaminouracil | cytosol_0 | 1.1.1.193 | Photobacterium_phosphoreum_S19_bc15__testmultiplegenomes.RAST.CDS.2745 | -
2,5-diamino-6-ribitylamino-4(3H)-pyrimidinone 5'-phosphate deaminase | H2O + H+ + 2,5-diamino-6-ribitylamino-4(3H)-pyrimidinone 5'-phosphate → NH3 + 5-Amino-6--5-phosphoribitylaminouracil | cytosol_0 | 3.5.4.- | Photobacterium_phosphoreum_S19_bc15__testmultiplegenomes.RAST.CDS.2745 or Photobacterium_phosphoreum_S19_bc15__testmultiplegenomes.RAST.CDS.3373 | -

Genes: Photobacterium_phosphoreum_S19_bc15__testmultiplegenomes.RAST.CDS.3342, Photobacterium_phosphoreum_S19_bc15__testmultiplegenomes.RAST.CDS.2743, Photobacterium_phosphoreum_S19_bc15__testmultiplegenomes.RAST.CDS.2924, Photobacterium_phosphoreum_S19_bc15__testmultiplegenomes.RAST.CDS.1686, Photobacterium_phosphoreum_S19_bc15__testmultiplegenomes.RAST.CDS.3341, Photobacterium_phosphoreum_S19_bc15__testmultiplegenomes.RAST.CDS.2742, Photobacterium_phosphoreum_S19_bc15__testmultiplegenomes.RAST.CDS.2189, Photobacterium_phosphoreum_S19_bc15__testmultiplegenomes.RAST.CDS.2744, Photobacterium_phosphoreum_S19_bc15__testmultiplegenomes.RAST.CDS.2745, Photobacterium_phosphoreum_S19_bc15__testmultiplegenomes.RAST.CDS.3373